L-tryptophan degradation via kynurenine pathway in Hapsidospora chrysogenum ATCC 11550

Class: Amino-acid degradation. Proteins placed by automatic annotation (unreviewed entries).

Sub-pathway: L-kynurenine from L-tryptophan
Step 2 of 2: arylformamidase (EC 3.5.1.9). Genes: ACRE_017870 (A0A086TDJ8)
  N-formyl-L-kynurenine + H2O = L-kynurenine + formate + H(+) [RHEA:13009]
